(R,R)-butane-2,3-diol biosynthesis in Bifidobacterium tissieri

Class: Polyol metabolism. Proteins placed by automatic annotation (unreviewed entries).

Sub-pathway: (R,R)-butane-2,3-diol from pyruvate
Step 2 of 3: acetolactate decarboxylase (EC 4.1.1.5). Genes: BTIS_0519 (A0A261FIB4)
  (2S)-2-acetolactate + H(+) = (R)-acetoin + CO2 [RHEA:21580]
